Marinomonas polaris jeju2-2

Carbohydrate-active enzymes of this genome, by CAZy family (locus or protein name [GenBank protein]).
Taxonomy ID: 293552
Lineage: cellular organisms; Bacteria; Pseudomonadati; Pseudomonadota; Gammaproteobacteria; Oceanospirillales; Oceanospirillaceae; Marinomonas
Glycoside Hydrolases (GH) in 31 proteins; GlycosylTransferases (GT) in 35 proteins; Polysaccharide Lyases (PL) in 3 proteins; Carbohydrate Esterases (CE) in 6 proteins; Carbohydrate-Binding Modules (CBM) in 4 proteins

GH1 (1): AB8E32_15665 [XDZ01580.1]
GH3 (3): AB8E32_17755 [XDZ01983.1]; AB8E32_01500 [XDZ03272.1]; AB8E32_07465 [XDZ04381.1]
GH13 (4): AB8E32_02355 [XDZ03437.1]; AB8E32_18210 [XDZ02071.1]; AB8E32_15935 [XDZ01629.1]; AB8E32_05395 [XDZ04000.1]
GH23 (3): AB8E32_02000 [XDZ03371.1]; AB8E32_14990 [XDZ01460.1]; AB8E32_10710 [XDZ05005.1]
GH31 (1): AB8E32_07565 [XDZ04401.1]
GH32 (1): AB8E32_06970 [XDZ04288.1]
GH36 (1): AB8E32_03535 [XDZ03657.1]
GH42 (1): AB8E32_03565 [XDZ03663.1]
GH51 (1): AB8E32_07165 [XDZ04325.1]
GH73 (1): AB8E32_11700 (FlgJ) [XDZ00839.1]
GH79 (1): AB8E32_01660 [XDZ03304.1]
GH94 (1): AB8E32_03465 [XDZ03643.1]
GH102 (1): AB8E32_14550 (MltA) [XDZ01374.1]
GH103 (1): AB8E32_07945 (MltB) [XDZ04475.1]
GH114 (1): AB8E32_19750 (fragment) [XDZ02369.1]
GH186 (2): AB8E32_09290 [XDZ04738.1]; AB8E32_15680 [XDZ01582.1]
GH188 (1): AB8E32_19250 [XDZ02273.1]
GHnc (3): AB8E32_11345 [XDZ05124.1]; AB8E32_04455 (MltG) [XDZ03818.1]; AB8E32_07940 [XDZ04474.1]
GT1 (1): AB8E32_10450 [XDZ04954.1]
GT2 (7): AB8E32_09285 (MdoH) [XDZ04737.1]; AB8E32_20595 [XDZ02532.1]; AB8E32_20430 [XDZ02501.1]; AB8E32_11275 [XDZ05111.1]; AB8E32_13385 [XDZ01146.1]; AB8E32_01780 [XDZ03328.1]; AB8E32_06875 [XDZ04270.1]
GT4 (9): AB8E32_20575 [XDZ02528.1]; AB8E32_20435 [XDZ02502.1]; AB8E32_00655 [XDZ03108.1]; AB8E32_20605 [XDZ02534.1]; AB8E32_20600 [XDZ02533.1]; AB8E32_11280 [XDZ05172.1]; AB8E32_20630 [XDZ02539.1]; AB8E32_20450 [XDZ02505.1]; AB8E32_06010 [XDZ04122.1]
GT5 (1): AB8E32_22515 (GlgA) [XDZ02895.1]
GT9 (4): AB8E32_11265 (WaaF) [XDZ05109.1]; AB8E32_01970 [XDZ03366.1]; AB8E32_10715 (fragment) [XDZ05006.1]; AB8E32_10720 (fragment) [XDZ05007.1]
GT19 (1): AB8E32_22745 (LpxB) [XDZ02940.1]
GT28 (1): AB8E32_06590 (MurG) [XDZ04218.1]
GT30 (1): AB8E32_11240 [XDZ05105.1]
GT51 (4): AB8E32_22505 [XDZ02893.1]; AB8E32_14855 [XDZ01435.1]; AB8E32_17190 (PbpC) [XDZ01874.1]; AB8E32_17990 (MtgA) [XDZ02029.1]
GT81 (1): AB8E32_02360 [XDZ03438.1]
GT84+GH189 (1): AB8E32_03460 [XDZ03642.1]
GT119 (2): AB8E32_06595 (FtsW) [XDZ04219.1]; AB8E32_07950 (RodA) [XDZ04476.1]
GTnc (2): AB8E32_11640 (PseG) [XDZ00827.1]; AB8E32_08045 [XDZ04495.1]
PL1 (1): AB8E32_17310 [XDZ01896.1]
PL2 (1): AB8E32_03885 [XDZ03725.1]
PL22 (1): AB8E32_20255 [XDZ02466.1]
CE4 (1): AB8E32_19035 (PuuE) [XDZ02230.1]
CE8 (1): AB8E32_20300 (fragment) [XDZ02475.1]
CE8+CE12 (1): AB8E32_20095 [XDZ02435.1]
CE9 (1): AB8E32_01750 (NagA) [XDZ03322.1]
CE11 (1): AB8E32_06560 (LpxC) [XDZ04212.1]
CBM48+GH13 (2): AB8E32_00700 (GlgB) [XDZ03117.1]; AB8E32_00695 (GlgX) [XDZ03116.1]
CBM50 (2): AB8E32_22855 [XDZ02961.1]; AB8E32_06730 [XDZ04243.1]